# RNA polymerase - Bacillus shivajii
KEGG pathway bshi03020
Organism: Bacillus shivajii (Prokaryotes > Bacteria > Bacilli > Bacillus)
The steps and any description are KEGG's general ones. This genome's genes are matched to them by orthology.
Only part of this genome's gene assignments is listed here.
Class: Genetic Information Processing > Transcription

[Genes]
- LGQ02_00885: DNA-directed RNA polymerase subunit alpha [K03040; EC 2.7.7.6]
- rpoB (LGQ02_00705): DNA-directed RNA polymerase subunit beta [K03043; EC 2.7.7.6]
- rpoC (LGQ02_00710): DNA-directed RNA polymerase subunit beta' [K03046; EC 2.7.7.6]
- rpoE (LGQ02_20110): DNA-directed RNA polymerase subunit delta [K03048]
- rpoZ (LGQ02_13070): DNA-directed RNA polymerase subunit omega [K03060; EC 2.7.7.6]
